A KEGG organism pathway
Organism: Paenibacillus donghaensis (Prokaryotes > Bacteria > Bacilli > Paenibacillus)
The steps and any description are KEGG's general ones. This genome's genes are matched to them by orthology.

## Reaction sequence 1
1. GTP => Formamidopyrimidine nucleoside triphosphate. GTP + H2O <=> Formamidopyrimidine nucleoside triphosphate (R00428, EC 3.5.4.16). Catalysed by GTP cyclohydrolase IA: folE (B9T62_35290).
2. Formamidopyrimidine nucleoside triphosphate => 2,5-Diaminopyrimidine nucleoside triphosphate. Formamidopyrimidine nucleoside triphosphate + H2O <=> 2,5-Diaminopyrimidine nucleoside triphosphate + Formate (R05046, EC 3.5.4.16). Catalysed by GTP cyclohydrolase IA: folE.
3. 2,5-Diaminopyrimidine nucleoside triphosphate <=> 2,5-Diamino-6-(5'-triphosphoryl-3',4'-trihydroxy-2'-oxopentyl)-amino-4-oxopyrimidine (R05048, EC 3.5.4.16). Catalysed by GTP cyclohydrolase IA: folE.
4. 2,5-Diamino-6-(5'-triphosphoryl-3',4'-trihydroxy-2'-oxopentyl)-amino-4-oxopyrimidine => 7,8-Dihydroneopterin 3'-triphosphate. 7,8-Dihydroneopterin 3'-triphosphate + H2O <=> 2,5-Diamino-6-(5'-triphosphoryl-3',4'-trihydroxy-2'-oxopentyl)-amino-4-oxopyrimidine (R04639, EC 3.5.4.16). Catalysed by GTP cyclohydrolase IA: folE.
5. 7,8-Dihydroneopterin 3'-triphosphate => 6-Carboxy-5,6,7,8-tetrahydropterin. 7,8-Dihydroneopterin 3'-triphosphate + H2O <=> 6-Carboxy-5,6,7,8-tetrahydropterin + Acetaldehyde + Triphosphate (R09959, EC 4.1.2.50). Catalysed by 6-pyruvoyltetrahydropterin/6-carboxytetrahydropterin synthase: B9T62_13770.
6. 6-Carboxy-5,6,7,8-tetrahydropterin => 7-Carboxy-7-carbaguanine. 6-Carboxy-5,6,7,8-tetrahydropterin <=> 7-Carboxy-7-carbaguanine + Ammonia (R10002, EC 4.3.99.3). Catalysed by 7-carboxy-7-deazaguanine synthase: queE (B9T62_13765).
7. 7-Carboxy-7-carbaguanine => 7-Cyano-7-carbaguanine. 2 ATP + Ammonia + 7-Carboxy-7-carbaguanine <=> 2 AMP + 2 Diphosphate + 7-Cyano-7-carbaguanine (R09978, EC 6.3.4.20). Catalysed by 7-cyano-7-deazaguanine synthase: queC (B9T62_13775).
8. 7-Cyano-7-carbaguanine => 7-Aminomethyl-7-carbaguanine. 7-Aminomethyl-7-carbaguanine + 2 NADP+ <=> 7-Cyano-7-carbaguanine + 2 NADPH + 2 H+ (R07605, EC 1.7.1.13). Catalysed by 7-cyano-7-deazaguanine reductase: B9T62_13780.

## Reaction sequence 2
1. GTP => (8S)-3',8-Cyclo-7,8-dihydroguanosine 5'-triphosphate. GTP + S-Adenosyl-L-methionine + Reduced acceptor <=> (8S)-3',8-Cyclo-7,8-dihydroguanosine 5'-triphosphate + 5'-Deoxyadenosine + L-Methionine + Acceptor (R09394, EC 4.1.99.22). Catalysed by GTP 3',8-cyclase: B9T62_29680.
2. (8S)-3',8-Cyclo-7,8-dihydroguanosine 5'-triphosphate => Precursor Z. (8S)-3',8-Cyclo-7,8-dihydroguanosine 5'-triphosphate + H2O <=> Precursor Z + Diphosphate (R11372, EC 4.6.1.17). Catalysed by cyclic pyranopterin monophosphate synthase: moaC (B9T62_38445).
3. Precursor Z => Molybdopterin. Precursor Z + 2 Thiocarboxy-[sulfur-carrier protein] <=> Molybdopterin + 2 Sulfur-carrier protein (R09395, EC 2.8.1.12). Catalysed by MoaE-MoaD fusion protein: B9T62_04560.
4. Molybdopterin => Adenylated molybdopterin. ATP + Molybdopterin <=> Diphosphate + Adenylated molybdopterin (R09726, EC 2.7.7.75). Catalysed by molybdopterin adenylyltransferase: B9T62_15915; molybdopterin adenylyltransferase: B9T62_38450.
5. Adenylated molybdopterin => Molybdoenzyme molybdenum cofactor. Adenylated molybdopterin + Molybdate <=> Molybdoenzyme molybdenum cofactor + AMP + H2O (R09735, EC 2.10.1.1). Catalysed by molybdopterin molybdotransferase: B9T62_14325.

## Reaction sequence 3 (genes listed for only part of it)
1. GTP => Formamidopyrimidine nucleoside triphosphate. Reaction R00428 (folE), as in step 1 of reaction sequence 1.
2. Formamidopyrimidine nucleoside triphosphate => 2,5-Diaminopyrimidine nucleoside triphosphate. Reaction R05046 (folE), as in step 2 of reaction sequence 1.
3. 2,5-Diaminopyrimidine nucleoside triphosphate => 2,5-Diamino-6-(5'-triphosphoryl-3',4'-trihydroxy-2'-oxopentyl)-amino-4-oxopyrimidine. Reaction R05048 (folE), as in step 3 of reaction sequence 1.
4. 2,5-Diamino-6-(5'-triphosphoryl-3',4'-trihydroxy-2'-oxopentyl)-amino-4-oxopyrimidine => 7,8-Dihydroneopterin 3'-triphosphate. Reaction R04639 (folE), as in step 4 of reaction sequence 1.
5. 7,8-Dihydroneopterin 3'-triphosphate => Dihydroneopterin phosphate. Reaction R04638. No gene is listed for this step.
6. Dihydroneopterin phosphate => 7,8-Dihydroneopterin. Reaction R04621. No gene is listed for this step.
* Alternative to steps 5-6: 7,8-Dihydroneopterin 3'-triphosphate => 7,8-Dihydroneopterin. 7,8-Dihydroneopterin 3'-triphosphate + 3 H2O <=> 7,8-Dihydroneopterin + 3 Orthophosphate (R04620, EC 3.1.3.1). Catalysed by alkaline phosphatase: B9T62_28915.
7. 7,8-Dihydroneopterin => 6-(Hydroxymethyl)-7,8-dihydropterin. 7,8-Dihydroneopterin <=> Glycolaldehyde + 6-(Hydroxymethyl)-7,8-dihydropterin (R03504, EC 4.1.2.25). Catalysed by 7,8-dihydroneopterin aldolase/epimerase/oxygenase: folB (B9T62_32475).
8. 6-(Hydroxymethyl)-7,8-dihydropterin => 6-Hydroxymethyl-7,8-dihydropterin diphosphate. ATP + 6-(Hydroxymethyl)-7,8-dihydropterin <=> AMP + 6-Hydroxymethyl-7,8-dihydropterin diphosphate (R03503, EC 2.7.6.3). Catalysed by 2-amino-4-hydroxy-6-hydroxymethyldihydropteridine diphosphokinase: folK (B9T62_32480).
9. From the product of step 7: 6-(Hydroxymethyl)-7,8-dihydropterin => Dihydropteroate. 6-(Hydroxymethyl)-7,8-dihydropterin + 4-Aminobenzoate <=> Dihydropteroate + H2O (R03066, EC 2.5.1.15). Catalysed by dihydropteroate synthase: folP (B9T62_32470).
10. From the product of step 8: 6-Hydroxymethyl-7,8-dihydropterin diphosphate => Dihydropteroate. 6-Hydroxymethyl-7,8-dihydropterin diphosphate + 4-Aminobenzoate <=> Diphosphate + Dihydropteroate (R03067, EC 2.5.1.15). Catalysed by dihydropteroate synthase: folP.
11. Dihydropteroate => Dihydrofolate. ATP + Dihydropteroate + L-Glutamate <=> ADP + Orthophosphate + Dihydrofolate (R02237, EC 6.3.2.12, 6.3.2.17). Catalysed by dihydrofolate synthase / folylpolyglutamate synthase: B9T62_25145, B9T62_33335.
12. Dihydrofolate <=> Tetrahydrofolate. Reaction R00936 or R00939. No gene is listed for this step.

## Further reactions
* GTP => 2,5-Diamino-6-(5-phospho-D-ribosylamino)pyrimidin-4(3H)-one. GTP + 4 H2O <=> Formate + 2,5-Diamino-6-(5-phospho-D-ribosylamino)pyrimidin-4(3H)-one + 2 Orthophosphate (R00425, EC 3.5.4.25). Catalysed by 3,4-dihydroxy 2-butanone 4-phosphate synthase / GTP cyclohydrolase II: B9T62_20460.
* 7,8-Dihydroneopterin 3'-triphosphate => 6-Pyruvoyltetrahydropterin. 7,8-Dihydroneopterin 3'-triphosphate <=> 6-Pyruvoyltetrahydropterin + Triphosphate (R04286, EC 4.2.3.12). Catalysed by 6-pyruvoyltetrahydropterin/6-carboxytetrahydropterin synthase: B9T62_13770.
* 7,8-Dihydroneopterin => 7,8-Dihydroxanthopterin. 7,8-Dihydroneopterin + Oxygen <=> 7,8-Dihydroxanthopterin + Formate + Glycolaldehyde (R11037, EC 1.13.11.81). Catalysed by 7,8-dihydroneopterin aldolase/epimerase/oxygenase: folB.
* 7,8-Dihydroneopterin <=> 7,8-Dihydromonapterin (R11073, EC 5.1.99.8). Catalysed by 7,8-dihydroneopterin aldolase/epimerase/oxygenase: folB.
* Tetrahydrofolate <=> THF-L-glutamate. ATP + Tetrahydrofolate + L-Glutamate <=> ADP + Orthophosphate + THF-L-glutamate (R00942, EC 6.3.2.17). Catalysed by dihydrofolate synthase / folylpolyglutamate synthase: B9T62_25145, B9T62_33335.
* 4a-Hydroxytetrahydrobiopterin => Dihydrobiopterin. 4a-Hydroxytetrahydrobiopterin <=> Dihydrobiopterin + H2O (R04734, EC 4.2.1.96). Catalysed by 4a-hydroxytetrahydrobiopterin dehydratase: B9T62_32600.
* Molybdoenzyme molybdenum cofactor => Cytidylyl molybdenum cofactor. Molybdoenzyme molybdenum cofactor + CTP <=> Cytidylyl molybdenum cofactor + Diphosphate (R11582, EC 2.7.7.76). Catalysed by molybdenum cofactor cytidylyltransferase: B9T62_01990.
* 4-Amino-4-deoxychorismate => 4-Aminobenzoate. 4-Amino-4-deoxychorismate <=> 4-Aminobenzoate + Pyruvate (R05553, EC 4.1.3.38). Catalysed by 4-amino-4-deoxychorismate lyase: B9T62_32465.
* Chorismate => 4-Amino-4-deoxychorismate. Chorismate + 2 L-Glutamine + H2O <=> 4-Amino-4-deoxychorismate + 2 L-Glutamate + Ammonia (R12939, EC 2.6.1.123). Catalysed by 4-amino-4-deoxychorismate synthase (2-amino-4-deoxychorismate-forming) component II: B9T62_32460; 4-amino-4-deoxychorismate synthase (2-amino-4-deoxychorismate-forming) component I: B9T62_32455.
* THF-polyglutamate <=> THF-polyglutamate. ATP + THF-polyglutamate(n) + L-Glutamate <=> ADP + Orthophosphate + THF-polyglutamate(n+1) (R04241, EC 6.3.2.17). Catalysed by dihydrofolate synthase / folylpolyglutamate synthase: B9T62_25145, B9T62_33335.

This pathway is Folate biosynthesis - Paenibacillus donghaensis.
KEGG pathway pdh00790
Class: Metabolism > Metabolism of cofactors and vitamins

## Modules complete in this genome
* Molybdenum cofactor biosynthesis, GTP => molybdenum cofactor (M00880)
* PreQ1 biosynthesis, GTP => 7-Aminomethyl-7-deazaguanine (M00988)
